Organism: Paenibacillus terrae. Proteins placed by automatic annotation (unreviewed entries).

Sub-pathway: L-homocysteine from S-adenosyl-L-homocysteine
Step 1 of 1: adenosylhomocysteinase (EC 3.13.2.1). Genes: ahcY (QD47_22270, A0A0D7WWB7)
  S-adenosyl-L-homocysteine + H2O = L-homocysteine + adenosine [RHEA:21708]

Pathway: L-homocysteine biosynthesis (amino-acid biosynthesis) in Paenibacillus terrae.
